Lysine biosynthesis in Profundibacter amoris BAR1

Genome GCF_003544895.1 (Alphaproteobacteria); 11 of 12 orthologous groups present.

- MetL1, Aspartate kinase (COG0527; EC 2.7.2.4): BAR1_RS13900 (WP_118943577.1, 412 aa)
- Asd, Aspartate-semialdehyde dehydrogenase (COG0136; EC 1.2.1.11): BAR1_RS16830 (WP_118944098.1, 340 aa)
- DapA, 4-hydroxy-tetrahydrodipicolinate synthase (COG0329; EC 4.3.3.7): BAR1_RS01460 (WP_118941377.1, 291 aa)
- DapB, 4-hydroxy-tetrahydrodipicolinate reductase (COG0289; EC 1.17.1.8): BAR1_RS15135 (WP_118943803.1, 269 aa)
- DapD, Tetrahydrodipicolinate N-succinyltransferase (COG2171; EC 2.3.1.117): BAR1_RS00205 (WP_118941150.1, 275 aa)
- AbgB, N-acetyldiaminopimelate deacetylase (COG1473; EC 3.5.1.47): BAR1_RS05715 (WP_118942134.1, 387 aa), BAR1_RS09435 (WP_118942787.1, 389 aa)
- DapF, Diaminopimelate epimerase (COG0253; EC 5.1.1.7): BAR1_RS01095 (WP_118944292.1, 277 aa)
- LysA, Diaminopimelate decarboxylase (COG0019; EC 4.1.1.20): BAR1_RS02040 (WP_118941476.1, 421 aa), BAR1_RS06915 (WP_118942342.1, 428 aa)
- ARO8, 2-aminoadipate aminotransferase (COG1167; EC 2.6.1.39): BAR1_RS00765 (WP_118941253.1, 487 aa), BAR1_RS08340 (WP_118942596.1, 465 aa)
- LysX, LysW-2-aminoadipate ligase (COG0189; EC 6.3.2.43): BAR1_RS04700 (WP_118941949.1, 390 aa), BAR1_RS14980 (WP_118943773.1, 311 aa)
- Saccharopine reductase, EC 1.5.1.10 (COG1748): BAR1_RS02315 (WP_118941527.1, 376 aa), BAR1_RS08950 (WP_118942703.1, 367 aa)
Not found in this genome: Lys2b (COG3320)
